Steroid hormone biosynthesis in unclassified Bacteroides (metagenomic species pangenome msp_0485)
Subsystem of Gut microbiome atlas model msp_0485, a genome-scale metabolic model of unclassified Bacteroides (metagenomic species pangenome msp_0485). It holds 14 reactions.
The model file names no subsystems; reactions are grouped by the subsystem or pathway that their identifiers have in BiGG, VMH, KEGG or MetaCyc, so a group may be only a fragment of its pathway.

reaction | equation | compartment | EC | gene rule | PMID
rxn01583: 5alpha-pregnane-3,20-dione:NADP+ 5-oxidoreductase | NADPH + H+ + Progesterone => NADP + 5alpha-Pregnane-3,20-dione | cytosol | 1.3.1.30 | - | -
rxn02035: Cortisol:NADP+ 11-oxidoreductase | NADPH + H+ + Cortisone => NADP + Cortisol | cytosol | 1.1.1.146 | - | -
rxn02444: 3beta-Hydroxyandrost-5-en-17-one 3-sulfate sulfohydrolase | H2O + Dehydroepiandrosterone sulfate => Sulfate + H+ + DHA | cytosol | 3.1.6.2 | - | -
rxn14180: Cholesterol-sulfate sulfohydrolase | Sulfate + Cholesterol <=> H2O + Cholesterol sulfate | cytosol | 3.1.6.2 | - | -
rxn14238: Pregnenolone-sulfate sulfohydrolase | Sulfate + Pregnenolone <=> H2O + Pregnenolone sulfate | cytosol | 3.1.6.2 | - | -
rxn02718: Corticosterone:NADP+ 11-oxidoreductase | NADP + Corticosterone <=> NADPH + H+ + 11-Dehydrocorticosterone | cytosol | 1.1.1.146 | - | -
rxn02798: Estrone 3-sulfate sulfohydrolase | H2O + Estrone 3-sulfate => Sulfate + H+ + Estrone | cytosol | 3.1.6.1 | - | -
rxn03256: 11beta-Hydroxyandrost-4-ene-3,17-dione:NADP+ 11-oxidoreductase | NADP + 4-Androsten-11beta-ol-3,17-dione <=> NADPH + H+ + Adrenosterone | cytosol | 1.1.1.146 | - | -
rxn03301: Cortolone:NAD+ oxidoreductase | NADH + H+ + Urocortisone => NAD + Cortolone | cytosol | 1.1.1.53 | - | -
rxn03304: Cortol:NAD+ oxidoreductase | NADH + H+ + Urocortisol => NAD + Cortol | cytosol | 1.1.1.53 | - | -
rxn03310: Tetrahydrocorticosterone:NADP+ 11-oxidoreductase | NADP + Tetrahydrocorticosterone <=> NADPH + H+ + 5beta-Pregnane-3alpha,21-diol-11,20-dione | cytosol | 1.1.1.146 | - | -
rxn03313: 3alpha,20alpha,21-Trihydroxy-5beta-pregnane-11-one:NAD+ | NADH + H+ + 5beta-Pregnane-3alpha,21-diol-11,20-dione => NAD + 3alpha,20alpha,21-Trihydroxy-5beta-pregnane-11-one | cytosol | 1.1.1.53 | - | -
rxn03316: Pregnanediol:NAD+ oxidoreductase | NADH + H+ + 3alpha-Hydroxy-5beta-pregnane-20-one => NAD + Diol | cytosol | 1.1.1.53 | - | -
rxn14322: 5alpha-Dihydrodeoxycorticosterone:NADP+ 5-oxidoreductase | NADPH + H+ + DOC <=> NADP + Allopregnane-21-ol-3,20-dione | cytosol | 1.3.1.30 | - | -